5-methoxycarbonylmethyl-2-thiouridine-tRNA biosynthesis in Gambusia affinis

Class: tRNA modification. Proteins placed by automatic annotation (unreviewed entries).

Member: tRNA carboxymethyluridine synthase (EC 2.3.1.311). Genes: CCH79_00000260 (A0A315VVH5)
  uridine(34) in tRNA + acetyl-CoA + S-adenosyl-L-methionine + H2O = 5-(carboxymethyl)uridine(34) in tRNA + 5'-deoxyadenosine + L-methionine + CoA + 2 H(+) [RHEA:61020]
Other members. Genes: CCH79_00008882 (A0A315UVB3), CCH79_00010502 (A0A315V0T6), CTU1 (CCH79_00009829, A0A315V597), CCH79_00010771 (A0A315VKQ9), CCH79_00000793 (A0A315VW80), CCH79_00012968 (A0A315VZL4)
